O-Antigen nucleotide sugar biosynthesis - Sorangium sp. So ce836
KEGG pathway sorg00541
Organism: Sorangium sp. So ce836 (Prokaryotes > Bacteria > Myxococcota > Sorangium)
Projected from a reference pathway through KEGG orthologs, so not all of it need apply to this organism.
Only part of this genome's gene assignments is listed here.
Class: Metabolism > Glycan biosynthesis and metabolism

## ADP-LDmanHep biosynthesis, sedoheptulose-7P => ADP-LDmanHep (module M00064, partly present)
(1) Sedoheptulose 7-phosphate => D-glycero-beta-D-manno-Heptose 7-phosphate. Reaction R05645.
(2) D-glycero-beta-D-manno-Heptose 7-phosphate => D-glycero-beta-D-manno-Heptose 1,7-bisphosphate. ATP + D-glycero-beta-D-manno-Heptose 7-phosphate <=> ADP + D-glycero-beta-D-manno-Heptose 1,7-bisphosphate (R05646, EC 2.7.1.167). Catalysed by D-beta-D-heptose 7-phosphate kinase / D-beta-D-heptose 1-phosphate adenosyltransferase: hldE (NQZ70_06251).
(3) D-glycero-beta-D-manno-Heptose 1,7-bisphosphate => D-glycero-beta-D-manno-Heptose 1-phosphate. D-glycero-beta-D-manno-Heptose 1,7-bisphosphate + H2O <=> D-glycero-beta-D-manno-Heptose 1-phosphate + Orthophosphate (R05647, EC 3.1.3.82). Catalysed by D-glycero-D-manno-heptose 1,7-bisphosphate phosphatase: gmhB_1 (NQZ70_04697), gmhB_2 (NQZ70_06250).
(4) D-glycero-beta-D-manno-Heptose 1-phosphate => ADP-D-glycero-beta-D-manno-heptose. ATP + D-glycero-beta-D-manno-Heptose 1-phosphate <=> Diphosphate + ADP-D-glycero-beta-D-manno-heptose (R05644, EC 2.7.7.70). Catalysed by D-beta-D-heptose 7-phosphate kinase / D-beta-D-heptose 1-phosphate adenosyltransferase: hldE.
(5) ADP-D-glycero-beta-D-manno-heptose => ADP-L-glycero-beta-D-manno-heptose. Reaction R05176.

## UDP-GalNAcA biosynthesis, UDP-GlcNAc => UDP-GalNAcA (module M01036, partly present)
(1) UDP-N-acetyl-alpha-D-glucosamine => UDP-N-acetyl-2-amino-2-deoxy-D-glucuronate. UDP-N-acetyl-alpha-D-glucosamine + 2 NAD+ + H2O <=> UDP-N-acetyl-2-amino-2-deoxy-D-glucuronate + 2 NADH + 2 H+ (R00421, EC 1.1.1.136). Catalysed by UDP-N-acetyl-D-glucosamine dehydrogenase: wbpA_1 (NQZ70_01313), wbpA_2 (NQZ70_05136).
(2) UDP-N-acetyl-2-amino-2-deoxy-D-glucuronate <=> UDP-N-acetyl-D-galactosaminuronic acid (R08706, EC 5.1.3.45). Catalysed by UDP-N-acetylglucosamine/UDP-N-acetyl-alpha-D-glucosaminouronate 4-epimerase: wbgU_1 (NQZ70_04710).
(3) From the substrate of step 1: UDP-N-acetyl-alpha-D-glucosamine <=> UDP-N-acetyl-D-galactosamine (R00418, EC 5.1.3.7). Catalysed by UDP-N-acetylglucosamine/UDP-N-acetyl-alpha-D-glucosaminouronate 4-epimerase: wbgU_1.
(4) UDP-N-acetyl-D-galactosamine => UDP-N-acetyl-D-galactosaminuronic acid. Reaction R06894.

## dTDP-L-Rha biosynthesis, Glc-1P => dTDP-L-Rha (module M00793, partly present)
(1) D-Glucose 1-phosphate => dTDP-glucose. dTTP + D-Glucose 1-phosphate <=> Diphosphate + dTDP-glucose (R02328, EC 2.7.7.24). Catalysed by glucose-1-phosphate thymidylyltransferase: rfbA (NQZ70_05966).
(2) dTDP-glucose => dTDP-4-oxo-6-deoxy-D-glucose. dTDP-glucose <=> dTDP-4-oxo-6-deoxy-D-glucose + H2O (R06513, EC 4.2.1.46). Catalysed by dTDP-glucose 4,6-dehydratase: rfbB (NQZ70_05967).
(3) dTDP-4-oxo-6-deoxy-D-glucose => dTDP-4-dehydro-beta-L-rhamnose. Reaction R06514.
(4) dTDP-4-dehydro-beta-L-rhamnose => dTDP-L-rhamnose. Reaction R02777.

## Further reactions
  UDP-N-acetyl-alpha-D-glucosamine => UDP-2-acetamido-4-dehydro-2,6-dideoxyglucose. UDP-N-acetyl-alpha-D-glucosamine <=> UDP-2-acetamido-4-dehydro-2,6-dideoxyglucose + H2O (R10266, EC 4.2.1.135). Catalysed by UDP-N-acetylglucosamine 4,6-dehydratase: NQZ70_06248.
  UDP-glucose => UDP-glucuronate. UDP-glucose + H2O + 2 NAD+ <=> UDP-glucuronate + 2 NADH + 2 H+ (R00286, EC 1.1.1.22). Catalysed by UDPglucose 6-dehydrogenase: rkpK (NQZ70_03577).
  CDP-3,6-dideoxy-D-glucose <=> CDP-3,6-dideoxy-D-mannose (R04266, EC 5.1.3.10). Catalysed by CDP-paratose 2-epimerase: rfbE_1 (NQZ70_08131), rfbE_2 (NQZ70_10359).
  D-glycero-alpha-D-manno-Heptose 1,7-bisphosphate => D-glycero-alpha-D-manno-Heptose 1-phosphate. D-glycero-alpha-D-manno-Heptose 1,7-bisphosphate + H2O <=> D-glycero-alpha-D-manno-Heptose 1-phosphate + Orthophosphate (R09771, EC 3.1.3.83). Catalysed by D-glycero-D-manno-heptose 1,7-bisphosphate phosphatase: gmhB_1, gmhB_2.
  UDP-N-acetyl-alpha-D-glucosamine <=> UDP-N-acetyl-D-mannosamine (R00420, EC 5.1.3.14). Catalysed by UDP-N-acetylglucosamine 2-epimerase (non-hydrolysing): wbpI (NQZ70_03107).
  D-Mannose 1-phosphate <=> GDP-mannose. GTP + D-Mannose 1-phosphate <=> Diphosphate + GDP-mannose (R00885, EC 2.7.7.13). Catalysed by mannose-1-phosphate guanylyltransferase: cugP_1 (NQZ70_04658); mannose-1-phosphate guanylyltransferase: algA (NQZ70_10444).
  N-Acetyl-alpha-D-glucosamine 1-phosphate => UDP-N-acetyl-alpha-D-glucosamine. UTP + N-Acetyl-alpha-D-glucosamine 1-phosphate <=> Diphosphate + UDP-N-acetyl-alpha-D-glucosamine (R00416, EC 2.7.7.23). Catalysed by bifunctional UDP-N-acetylglucosamine pyrophosphorylase / glucosamine-1-phosphate N-acetyltransferase: glmU_3 (NQZ70_06792).

## Modules complete in this genome
  UDP-D-FucNAc4N biosynthesis, UDP-GlcNAc => UDP-D-FucNAc4N (M01037)
